Organism: Solanum pennellii
Source: SpennelliiCyc enzyme list, placed on PMN pathways by enzyme name (computationally predicted pathway/genome database)

Reaction steps:
1. a 2,3,4-saturated fatty acyl-[acp] + a malonyl-[acp] + H+ => a 3-oxoacyl-[acyl-carrier protein] + CO2 + a soluble [acyl-carrier protein] (EC 2.3.1.179, 2.3.1.41)
   no enzyme is linked to this step in the database
2. a 3-oxoacyl-[acyl-carrier protein] + NADPH + H+ => a (3R)-3-hydroxyacyl-[acyl-carrier protein] + NADP+ (EC 1.1.1.100)
   enzyme: 3-oxoacyl-[ACP] reductase, encoded by Sopen06g028190, Sopen12g015580, Sopen12g023300, Sopen12g023400, Sopen01g045520, Sopen03g030230, Sopen10g002770, Sopen10g031400, Sopen10g031410, Sopen05g009610
3. a (3R)-3-hydroxyacyl-[acyl-carrier protein] => a trans-2-enoyl-[acyl-carrier protein] + H2O (EC 4.2.1.59)
   enzyme: 3-hydroxyacyl-[acp] dehydratase, encoded by Sopen12g015580, Sopen01g047590
4. a trans-2-enoyl-[acyl-carrier protein] + NADH + H+ => a 2,3,4-saturated fatty acyl-[acp] + NAD+ (EC 1.3.1.9)
   enzyme: 2,3,4-saturated fatty acyl-[acp]:NAD+ oxidoreductase, encoded by Sopen01g047880, Sopen10g029360, Sopen01g002440
5. NADPH + a trans-2-enoyl-[acyl-carrier protein] + H+ => a 2,3,4-saturated fatty acyl-[acp] + NADP+ (EC 1.3.1.10, 1.3.1.104, 1.3.1.39)
   enzyme: 2,3,4-saturated fatty acyl-[acp] dehydrogenase, encoded by Sopen12g015580, Sopen12g032610, Sopen11g030310, Sopen11g030320
   follows step 3

Genes (17): Sopen06g028190, Sopen12g015580, Sopen12g023300, Sopen12g023400, Sopen01g045520, Sopen03g030230, Sopen10g002770, Sopen10g031400, Sopen10g031410, Sopen05g009610, Sopen01g047590, Sopen01g047880, Sopen10g029360, Sopen01g002440, Sopen12g032610, Sopen11g030310, Sopen11g030320

This is the pathway fatty acid elongation -- saturated

Identifier: FASYN-ELONG-PWY
Pathway class: Fatty Acid Biosynthesis
Linked pathways: an acetoacetyl-[acp] -> fatty acid biosynthesis initiation I
Evidence in the reference record: experimental

Summary (from the reference record of this pathway):
The existence of this pathway in Arabidopsis is supported by literature evidence. The computational assignments of enzymes and genes to the pathway remain to be validated. Condensing enzymes, KAS I and KAS II are responsible for the elongation steps from C4 to C16, and from C16 to C18, respectively.
